O-Antigen nucleotide sugar biosynthesis - Solibaculum mannosilyticum
KEGG pathway sman00541
Organism: Solibaculum mannosilyticum (Prokaryotes > Bacteria > Clostridia > Solibaculum)
Derived from the reference map by orthology, which does not show that the pathway is active here.
Only part of this genome's gene assignments is listed here.
Class: Metabolism > Glycan biosynthesis and metabolism

[Reactions]
  Sedoheptulose 7-phosphate <=> D-glycero-beta-D-manno-Heptose 7-phosphate (R05645, EC 5.3.1.28). Catalysed by D-sedoheptulose 7-phosphate isomerase: gmhA (C12CBH8_19100).
  Sedoheptulose 7-phosphate <=> D-glycero-alpha-D-manno-Heptose 7-phosphate (R09769, EC 5.3.1.28). Catalysed by D-sedoheptulose 7-phosphate isomerase: gmhA.
  UDP-N-acetyl-alpha-D-glucosamine <=> UDP-N-acetyl-D-mannosamine (R00420, EC 5.1.3.14). Catalysed by UDP-N-acetylglucosamine 2-epimerase (non-hydrolysing): mnaA (C12CBH8_04450).
  D-Glucose 1-phosphate <=> UDP-glucose. UTP + D-Glucose 1-phosphate <=> Diphosphate + UDP-glucose (R00289, EC 2.7.7.9). Catalysed by UTP--glucose-1-phosphate uridylyltransferase: gtaB (C12CBH8_15050).
  N-Acetyl-alpha-D-glucosamine 1-phosphate => UDP-N-acetyl-alpha-D-glucosamine. UTP + N-Acetyl-alpha-D-glucosamine 1-phosphate <=> Diphosphate + UDP-N-acetyl-alpha-D-glucosamine (R00416, EC 2.7.7.23). Catalysed by bifunctional UDP-N-acetylglucosamine pyrophosphorylase / glucosamine-1-phosphate N-acetyltransferase: glmU (C12CBH8_01160).
